Organism: Oryza brachyantha
Source: MapMan bin assignment (PLAZA 5.0)

Genes assigned to this bin (2):
- LOC102706723 (V-type proton ATPase subunit G1-like)
- LOC102710200 (V-type proton ATPase subunit G1-like)

MapMan bin: Solute transport > primary active transport > V-type ATPase complex > peripheral V1 subcomplex > subunit G
Identifier: 24.1.1.2.7
Parent bin: Solute transport > primary active transport > V-type ATPase complex > peripheral V1 subcomplex
